One subsystem of EMBL GEMs Oscillatoriales cyanobacterium JSC 12, a genome-scale metabolic model of Oscillatoriales cyanobacterium JSC 12: 4 reactions and 1 gene.
The model file names no subsystems; reactions are grouped by the subsystem or pathway that their identifiers have in BiGG, VMH, KEGG or MetaCyc, so a group may be only a fragment of its pathway.

- O2 + 3,4-Dihydroxybenzoate -> 2 H+ + Cis,cis-Butadiene-1,2,4-tricarboxylate in the cytosol. Protocatechuate 3 4 dioxygenase (EC 1.13.11.3), no gene assigned.
- H+ + Cis,cis-Butadiene-1,2,4-tricarboxylate -> 4-Carboxymuconolactone in the cytosol. MUCCY kt (EC 5.5.1.2), no gene assigned.
- H+ + 4-Carboxymuconolactone -> CO2 + 5-Oxo-4,5-dihydrofuran-2-acetate in the cytosol. 4CMLCL kt (EC 4.1.1.44), no gene assigned.
- H2O + 5-Oxo-4,5-dihydrofuran-2-acetate -> H+ + 3-Oxoadipate in the cytosol. 3-oxoadipate enol-lactone hydrolase (EC 3.1.1.24), encoded by WP_009768687.1.

Subsystem: Aromatic Compounds Degradation, B Ketoadipate pathway